# Aminobenzoate degradation - Spirosoma sp. KCTC 42546
KEGG pathway spik00627
Organism: Spirosoma sp. KCTC 42546 (Prokaryotes > Bacteria > Bacteroidota > Spirosoma)
Derived from the reference map by orthology, which does not show that the pathway is active here.
Only part of this genome's gene assignments is listed here.
Class: Metabolism > Xenobiotics biodegradation and metabolism

## Reactions
* Links Ferulate and Feruloyl-CoA. Ferulate + CoA + ATP <=> Feruloyl-CoA + Products of ATP breakdown (R05744, EC 6.2.1.34). Catalysed by trans-feruloyl-CoA synthase: EXU85_00750.
* Benzonitrile => Benzoate. Benzonitrile + 2 H2O <=> Benzoate + Ammonia (R05591, EC 3.5.5.1). Catalysed by nitrilase: EXU85_31990.
* Benzamide => Benzoate. Benzamide + H2O <=> Benzoate + Ammonia (R05590, EC 3.5.1.4). Catalysed by amidase: EXU85_04965, EXU85_17555, EXU85_25490, EXU85_29155.
